Pantothenate and CoA biosynthesis - Deinococcus irradiatisoli
KEGG pathway dez00770
Organism: Deinococcus irradiatisoli (Prokaryotes > Bacteria > Deinococcota > Deinococcus)
Projected from a reference pathway through KEGG orthologs, so not all of it need apply to this organism.
Class: Metabolism > Metabolism of cofactors and vitamins

## Coenzyme A biosynthesis, pantothenate => CoA (module M00120, complete in this genome)
1. Pantothenate => D-4'-Phosphopantothenate. ATP + Pantothenate <=> ADP + D-4'-Phosphopantothenate (R03018, EC 2.7.1.33). Catalysed by type III pantothenate kinase: DKM44_10615.
2. D-4'-Phosphopantothenate => (R)-4'-Phosphopantothenoyl-L-cysteine. CTP + D-4'-Phosphopantothenate + L-Cysteine <=> CMP + Diphosphate + (R)-4'-Phosphopantothenoyl-L-cysteine (R04231, EC 6.3.2.5). Catalysed by phosphopantothenoylcysteine decarboxylase / phosphopantothenate---cysteine ligase: coaBC (DKM44_02825).
3. (R)-4'-Phosphopantothenoyl-L-cysteine => Pantetheine 4'-phosphate. (R)-4'-Phosphopantothenoyl-L-cysteine <=> Pantetheine 4'-phosphate + CO2 (R03269, EC 4.1.1.36). Catalysed by phosphopantothenoylcysteine decarboxylase / phosphopantothenate---cysteine ligase: coaBC.
4. Pantetheine 4'-phosphate <=> Dephospho-CoA. ATP + Pantetheine 4'-phosphate <=> Diphosphate + Dephospho-CoA (R03035, EC 2.7.7.3). Catalysed by pantetheine-phosphate adenylyltransferase: DKM44_08045.
5. Dephospho-CoA => CoA. ATP + Dephospho-CoA <=> ADP + CoA (R00130, EC 2.7.1.24). Catalysed by dephospho-CoA kinase: DKM44_08815.

## Pantothenate biosynthesis, 2-oxoisovalerate/spermine => pantothenate (module M00913, partly present)
1. 3-Methyl-2-oxobutanoic acid => 2-Dehydropantoate. 5,10-Methylenetetrahydrofolate + 3-Methyl-2-oxobutanoic acid + H2O <=> Tetrahydrofolate + 2-Dehydropantoate (R01226, EC 2.1.2.11). Catalysed by 3-methyl-2-oxobutanoate hydroxymethyltransferase: panB (DKM44_06845).
2. 2-Dehydropantoate <=> (R)-Pantoate. Reaction R02472. No gene is listed for this step.
3. New starting compound: Spermine => 3-Aminopropanal. Reaction R09076. No gene is listed for this step.
4. 3-Aminopropanal => beta-Alanine. 3-Aminopropanal + NAD+ + H2O <=> beta-Alanine + NADH + H+ (R00904, EC 1.2.1.3). Catalysed by aldehyde dehydrogenase (NAD+): DKM44_06720.
5. (R)-Pantoate + beta-Alanine => Pantothenate. ATP + (R)-Pantoate + beta-Alanine <=> AMP + Diphosphate + Pantothenate (R02473, EC 6.3.2.1). Catalysed by pantoate--beta-alanine ligase: DKM44_07680.

## Further reactions
* CoA + Apo-[acyl-carrier protein] => Acyl-carrier protein + Adenosine 3',5'-bisphosphate. CoA + Apo-[acyl-carrier protein] <=> Adenosine 3',5'-bisphosphate + Acyl-carrier protein (R01625, EC 2.7.8.7, 2.7.8.-). Catalysed by holo-[acyl-carrier protein] synthase: acpS (DKM44_04690); 4'-phosphopantetheinyl transferase: DKM44_02440.
* Pyruvate => (S)-2-Acetolactate. (S)-2-Acetolactate + CO2 <=> 2 Pyruvate (R00226, EC 2.2.1.6). Catalysed by acetolactate synthase I/II/III large subunit: ilvB (DKM44_05325).
* (S)-2-Acetolactate => (R)-2,3-Dihydroxy-3-methylbutanoate. (R)-2,3-Dihydroxy-3-methylbutanoate + NADP+ <=> (S)-2-Acetolactate + NADPH + H+ (R04439, EC 1.1.1.86). Catalysed by ketol-acid reductoisomerase: DKM44_05335.
* (R)-2,3-Dihydroxy-3-methylbutanoate => 3-Methyl-2-oxobutanoic acid. (R)-2,3-Dihydroxy-3-methylbutanoate <=> 3-Methyl-2-oxobutanoic acid + H2O (R04441, EC 4.2.1.9). Catalysed by dihydroxy-acid dehydratase: ilvD (DKM44_06690).
* Pantetheine => Pantetheine 4'-phosphate. ATP + Pantetheine <=> ADP + Pantetheine 4'-phosphate (R02971, EC 2.7.1.33). Catalysed by type III pantothenate kinase: DKM44_10615.
* N-((R)-Pantothenoyl)-L-cysteine => (R)-4'-Phosphopantothenoyl-L-cysteine. ATP + N-((R)-Pantothenoyl)-L-cysteine <=> ADP + (R)-4'-Phosphopantothenoyl-L-cysteine (R04391, EC 2.7.1.33). Catalysed by type III pantothenate kinase: DKM44_10615.

## Modules complete in this genome
* Coenzyme A biosynthesis, pantothenate => CoA (M00120)
